Organism: Paucimonas lemoignei. Proteins placed by automatic annotation (unreviewed entries).

Sub-pathway: 5-aminolevulinate from L-glutamyl-tRNA(Glu)
Step 1 of 2: glutamyl-tRNA reductase (EC 1.2.1.70). Genes: hemA (EDC30_10421, A0A4R3HX92)
  (S)-4-amino-5-oxopentanoate + tRNA(Glu) + NADP(+) = L-glutamyl-tRNA(Glu) + NADPH + H(+) [RHEA:12344]
Step 2 of 2: glutamate-1-semialdehyde 2,1-aminomutase (EC 5.4.3.8). Genes: hemL (EDC30_10588, A0A4R3HUX2)
  (S)-4-amino-5-oxopentanoate = 5-aminolevulinate [RHEA:14265]

Sub-pathway: coproporphyrinogen-III from 5-aminolevulinate
Step 1 of 4: porphobilinogen synthase (EC 4.2.1.24). Genes: EDC30_104100 (A0A4R3HYC6)
  2 5-aminolevulinate = porphobilinogen + 2 H2O + H(+) [RHEA:24064]
Step 2 of 4: hydroxymethylbilane synthase (EC 2.5.1.61). Genes: hemC (EDC30_11458, A0A4V2UI80)
  4 porphobilinogen + H2O = hydroxymethylbilane + 4 NH4(+) [RHEA:13185]
Step 3 of 4: uroporphyrinogen-III synthase (EC 4.2.1.75). Genes: EDC30_11459 (A0A4R3HSQ3)
  hydroxymethylbilane = uroporphyrinogen III + H2O [RHEA:18965]
Step 4 of 4: uroporphyrinogen decarboxylase (EC 4.1.1.37). Genes: hemE (EDC30_11040, A0A4R3HRH4)
  uroporphyrinogen III + 4 H(+) = coproporphyrinogen III + 4 CO2 [RHEA:19865]

Sub-pathway: protoporphyrinogen-IX from coproporphyrinogen-III (AdoMet route)
Step 1 of 1: coproporphyrinogen dehydrogenase (EC 1.3.98.3). Genes: EDC30_101383 (A0A4R3I130)
  coproporphyrinogen III + 2 S-adenosyl-L-methionine = protoporphyrinogen IX + 2 5'-deoxyadenosine + 2 L-methionine + 2 CO2 [RHEA:15425]

Sub-pathway: protoporphyrinogen-IX from coproporphyrinogen-III (O2 route)
Step 1 of 1: coproporphyrinogen oxidase (EC 1.3.3.3). Genes: hemF (EDC30_102141, A0A4R3I0B0)
  coproporphyrinogen III + O2 + 2 H(+) = protoporphyrinogen IX + 2 CO2 + 2 H2O [RHEA:18257]

Sub-pathway: protoporphyrin-IX from protoporphyrinogen-IX
Step 1 of 1. Genes: EDC30_10541 (A0A4R3HUN7)
  protoporphyrinogen IX + 3 A = protoporphyrin IX + 3 AH2 [RHEA:62000]

Pathway: protoporphyrin-IX biosynthesis (porphyrin-containing compound metabolism) in Paucimonas lemoignei.
